UDP-alpha-D-xylose biosynthesis in Thermomonospora echinospora

Class: Nucleotide-sugar biosynthesis. Proteins placed by automatic annotation (unreviewed entries).

Other members. Genes: SAMN04489712_108137 (A0A1H6BZE3)
